Alanine and aspartate metabolism in Paenisporosarcina sp TG 14
Subsystem of AGORA2 Paenisporosarcina sp TG 14, a genome-scale metabolic model of Paenisporosarcina sp TG 14, version 2.01. It holds 11 reactions and 12 genes.
Reactions are grouped by the subsystem they have in other AGORA2 strains.

1. Alanine glyoxylate aminotransferase (irreversible) (AGTi), EC 2.6.1.44
   L-alanine + glyoxylate -> Glycine + Pyruvate  (cytoplasm)
   Genes: C406_RS0111325 and unknown gene

2. Alanine dehydrogenase (EC 1.4.1.1) (ALAD_R)
   L-alanine + Water + Nicotinamide adenine dinucleotide <-> proton + Nicotinamide adenine dinucleotide - reduced + Ammonium + Pyruvate  (cytoplasm)
   Genes: C406_RS0107150 or C406_RS0116750

3. ala-L[c]:3-oxopropanoate aminotransferase (L_ALAOPAT), EC 2.6.1.18
   2-methyl-3-oxopropanoate + L-alanine <-> (S)-3-aminoisobutyric acid + Pyruvate  (cytoplasm)
   Genes: C406_RS0110795

4. Alanine Racemase (ALAR), EC 5.1.1.1
   L-alanine <-> D-alanine  (cytoplasm)
   Genes: C406_RS0107680

5. D-alanine--D-alanine ligase (EC 6.3.2.4) (ALAALA)
   2 D-alanine + ATP -> ADP + D-Alanyl-D-alanine + proton + hydrogenphosphate  (cytoplasm)

6. D-Amino acid dehydrogenase (DAAD), EC 1.4.99.1
   D-alanine + Flavin adenine dinucleotide oxidized + Water -> Flavin adenine dinucleotide reduced + Ammonium + Pyruvate  (cytoplasm)
   Genes: C406_RS0105640

7. Argininosuccinate Lyase (ARGSL), EC 4.3.2.1
   N(omega)-(L-Arginino)succinate <-> L-arginine + Fumarate  (cytoplasm)
   Genes: C406_RS0114385

8. Argininosuccinate Synthase (ARGSS), EC 6.3.4.5
   L-aspartate + ATP + L-citrulline -> AMP + N(omega)-(L-Arginino)succinate + proton + Diphosphate  (cytoplasm)
   Genes: C406_RS0114380

9. Asparagine Synthase (Glutamine-Hydrolysing) (ASNS1), EC 6.3.5.4
   L-aspartate + ATP + L-glutamine + Water -> AMP + L-asparagine + L-glutamate + proton + Diphosphate  (cytoplasm)
   Genes: C406_RS0100300

10. L-Asparagine Amidohydrolase / Cyanoamino Acid Metabolism / Nitrogen Metabolism Ec:3.5.1.1 Ec:3.5.1.38 (r0127)
   L-asparagine + Water -> L-aspartate + Ammonium  (cytoplasm)
   Genes: C406_RS19450

11. Aspartate Transaminase (ASPTA), EC 2.6.1.1
   2-Oxoglutarate + L-aspartate <-> L-glutamate + Oxaloacetate  (cytoplasm)
   Genes: C406_RS0113735 or C406_RS0117040

Genes: C406_RS0111325, C406_RS0107150, C406_RS0116750, C406_RS0107680, C406_RS0114385, C406_RS0114380, C406_RS0100300, C406_RS0113735, C406_RS0117040, C406_RS0105640, C406_RS0110795, C406_RS19450